N(7)-methylguanine-tRNA biosynthesis in Hymenobacter elongatus

Class: tRNA modification. Proteins placed by automatic annotation (unreviewed entries).

Member: tRNA (guanine(46)-N(7))-methyltransferase (EC 2.1.1.33). Genes: trmB (E5J99_06095, A0A4Z0PRK9)
  guanosine(46) in tRNA + S-adenosyl-L-methionine = N(7)-methylguanosine(46) in tRNA + S-adenosyl-L-homocysteine [RHEA:42708]
